Organism: Mus musculus
EC: 1.13.11.34

Function
Catalyzes the first step in leukotriene biosynthesis, and thereby plays a role in inflammatory processes.

Reactions catalysed
5-HPETE + Oxygen => Leukotriene A4 + Water
Arachidonic acid + Oxygen => 5-HPETE + Water

Enzyme or complex: Arachidonate 5-lipoxygenase (Alox5, UniProt P48999)